Glycine, serine and threonine metabolism - Actinomarinicola tropica
KEGG pathway atq00260
Organism: Actinomarinicola tropica (Prokaryotes > Bacteria > Actinomycetota > Actinomarinicola)
The steps and any description are KEGG's general ones. This genome's genes are matched to them by orthology.
Class: Metabolism > Amino acid metabolism

Serine is derived from 3-phospho-D-glycerate, an intermediate of glycolysis, and glycine is derived from serine. Threonine is an essential amino acid, which animals cannot synthesize. In bacteria and plants, threonine is derived from aspartate.

Threonine biosynthesis, aspartate => homoserine => threonine (module M00018, complete in this genome):
(1) L-Aspartate => 4-Phospho-L-aspartate. ATP + L-Aspartate <=> ADP + 4-Phospho-L-aspartate (R00480, EC 2.7.2.4). Catalysed by aspartate kinase: GH723_16420.
(2) 4-Phospho-L-aspartate => L-Aspartate 4-semialdehyde. L-Aspartate 4-semialdehyde + Orthophosphate + NADP+ <=> 4-Phospho-L-aspartate + NADPH + H+ (R02291, EC 1.2.1.11). Catalysed by aspartate-semialdehyde dehydrogenase: GH723_16415.
(3) L-Aspartate 4-semialdehyde <=> L-Homoserine. L-Homoserine + NAD+ <=> L-Aspartate 4-semialdehyde + NADH + H+ (R01773, EC 1.1.1.3). Catalysed by homoserine dehydrogenase: GH723_05375. Alternatively: L-Homoserine + NADP+ <=> L-Aspartate 4-semialdehyde + NADPH + H+ (R01775, EC 1.1.1.3). Catalysed by homoserine dehydrogenase: GH723_05375.
(4) L-Homoserine => O-Phospho-L-homoserine. ATP + L-Homoserine <=> ADP + O-Phospho-L-homoserine (R01771, EC 2.7.1.39). Catalysed by phosphoserine / homoserine phosphotransferase: thrH (GH723_07775).
(5) O-Phospho-L-homoserine => L-Threonine. O-Phospho-L-homoserine + H2O <=> L-Threonine + Orthophosphate (R01466, EC 4.2.3.1). Catalysed by threonine synthase: GH723_05380, GH723_15870.

Ectoine biosynthesis, aspartate => ectoine (module M00033, complete in this genome):
(1) L-Aspartate => 4-Phospho-L-aspartate. Reaction R00480 (GH723_16420), as in step 1 of module M00018.
(2) 4-Phospho-L-aspartate => L-Aspartate 4-semialdehyde. Reaction R02291 (GH723_16415), as in step 2 of module M00018.
(3) L-Aspartate 4-semialdehyde => L-2,4-Diaminobutanoate. L-Glutamate + L-Aspartate 4-semialdehyde <=> 2-Oxoglutarate + L-2,4-Diaminobutanoate (R06977, EC 2.6.1.76). Catalysed by diaminobutyrate-2-oxoglutarate transaminase: ectB (GH723_16270).
(4) L-2,4-Diaminobutanoate => N(gamma)-Acetyldiaminobutyrate. L-2,4-Diaminobutanoate + Acetyl-CoA <=> N(gamma)-Acetyldiaminobutyrate + CoA (R06978, EC 2.3.1.178). Catalysed by L-2,4-diaminobutyric acid acetyltransferase: ectA (GH723_16265).
(5) N(gamma)-Acetyldiaminobutyrate => Ectoine. N(gamma)-Acetyldiaminobutyrate <=> H2O + Ectoine (R06979, EC 4.2.1.108). Catalysed by L-ectoine synthase: ectC (GH723_16275).

Serine biosynthesis, glycerate-3P => serine (module M00020, complete in this genome):
(1) 3-Phospho-D-glycerate <=> 3-Phosphonooxypyruvate. 3-Phospho-D-glycerate + NAD+ <=> 3-Phosphonooxypyruvate + NADH + H+ (R01513, EC 1.1.1.95). Catalysed by D-3-phosphoglycerate dehydrogenase / 2-oxoglutarate reductase: GH723_05940.
(2) 3-Phosphonooxypyruvate <=> O-Phospho-L-serine. O-Phospho-L-serine + 2-Oxoglutarate <=> 3-Phosphonooxypyruvate + L-Glutamate (R04173, EC 2.6.1.52). Catalysed by phosphoserine aminotransferase: GH723_05925.
(3) O-Phospho-L-serine => L-Serine. O-Phospho-L-serine + H2O <=> L-Serine + Orthophosphate (R00582, EC 3.1.3.3). Catalysed by phosphoserine / homoserine phosphotransferase: thrH.

Glycine cleavage system (module M00621, complete in this genome):
(1) Glycine + Lipoylprotein <=> [Protein]-S8-aminomethyldihydrolipoyllysine + CO2 (R03425, EC 1.4.4.2). Catalysed by glycine cleavage system P protein (glycine dehydrogenase): gcvP (GH723_14475).
(2) [Protein]-S8-aminomethyldihydrolipoyllysine + Tetrahydrofolate <=> Dihydrolipoylprotein + 5,10-Methylenetetrahydrofolate + Ammonia (R04125, EC 2.1.2.10). Catalysed by glycine cleavage system T protein (aminomethyltransferase): gcvT (GH723_14480).
(3) Dihydrolipoylprotein => Lipoylprotein. Dihydrolipoylprotein + NAD+ <=> Lipoylprotein + NADH + H+ (R03815, EC 1.8.1.4). Catalysed by dihydrolipoyl dehydrogenase: lpdA (GH723_12625).
(4) From the substrate of step 2: Glycine + Tetrahydrofolate => Ammonia + 5,10-Methylenetetrahydrofolate. Glycine + Tetrahydrofolate + NAD+ <=> 5,10-Methylenetetrahydrofolate + Ammonia + CO2 + NADH + H+ (R01221, EC 1.4.1.27). Catalysed by glycine cleavage system P protein (glycine dehydrogenase): gcvP; dihydrolipoyl dehydrogenase: lpdA; glycine cleavage system T protein (aminomethyltransferase): gcvT; glycine cleavage system H protein: gcvH (GH723_09200).

Further reactions:
  Glycine <=> L-Serine. 5,10-Methylenetetrahydrofolate + Glycine + H2O <=> Tetrahydrofolate + L-Serine (R00945, EC 2.1.2.1). Catalysed by glycine hydroxymethyltransferase: GH723_05440.
  L-Serine => Pyruvate. L-Serine <=> Pyruvate + Ammonia (R00220, EC 4.3.1.19). Catalysed by threonine dehydratase: ilvA (GH723_00195), GH723_08430.
  L-Serine + L-Homocysteine => L-Cystathionine. L-Serine + L-Homocysteine <=> L-Cystathionine + H2O (R01290, EC 4.2.1.22). Catalysed by cystathionine beta-synthase: GH723_10035.
  Ectoine => 5-Hydroxyectoine. Ectoine + 2-Oxoglutarate + Oxygen <=> 5-Hydroxyectoine + Succinate + CO2 (R08050, EC 1.14.11.55). Catalysed by ectoine hydroxylase: thpD (GH723_16280).
  L-Threonine <=> Glycine. L-Threonine <=> Glycine + Acetaldehyde (R00751, EC 4.1.2.48). Catalysed by threonine aldolase: ltaE (GH723_15270).
  Glycine <=> Glyoxylate. Glycine + 2-Oxoglutarate <=> Glyoxylate + L-Glutamate (R00372, EC 2.6.1.44). Catalysed by alanine-glyoxylate transaminase / serine-glyoxylate transaminase / serine-pyruvate transaminase: GH723_13145.
  Glycine <=> L-Allothreonine. L-Allothreonine <=> Glycine + Acetaldehyde (R06171, EC 4.1.2.48). Catalysed by threonine aldolase: ltaE.
  L-Threonine => 2-Oxobutanoate. L-Threonine <=> 2-Oxobutanoate + Ammonia (R00996, EC 4.3.1.19). Catalysed by threonine dehydratase: ilvA, GH723_08430.
  L-Serine <=> Hydroxypyruvate. L-Serine + Pyruvate <=> Hydroxypyruvate + L-Alanine (R00585, EC 2.6.1.51). Catalysed by alanine-glyoxylate transaminase / serine-glyoxylate transaminase / serine-pyruvate transaminase: GH723_13145.
  L-Serine <=> Glycine. L-Serine + Glyoxylate <=> Hydroxypyruvate + Glycine (R00588, EC 2.6.1.45). Catalysed by alanine-glyoxylate transaminase / serine-glyoxylate transaminase / serine-pyruvate transaminase: GH723_13145.
  L-Serine <=> D-Serine (R00589, EC 5.1.1.10). Catalysed by amino-acid racemase: GH723_03640.
  L-Serine => L-Cysteine. L-Serine + Hydrogen sulfide <=> L-Cysteine + H2O (R00891, EC 4.2.1.22). Catalysed by cystathionine beta-synthase: GH723_10035.
  L-Serine => L-Tryptophan. L-Serine + Indoleglycerol phosphate <=> L-Tryptophan + D-Glyceraldehyde 3-phosphate + H2O (R02722, EC 4.2.1.20). Catalysed by tryptophan synthase alpha chain: GH723_10540; tryptophan synthase beta chain: trpB (GH723_10545).
  D-Glycerate => 2-Phospho-D-glycerate. D-Glycerate + ATP <=> 2-Phospho-D-glycerate + ADP (R08572, EC 2.7.1.165). Catalysed by glycerate 2-kinase: GH723_15890.
  2-Phospho-D-glycerate <=> 3-Phospho-D-glycerate (R01518, EC 5.4.2.11). Catalysed by 2,3-bisphosphoglycerate-dependent phosphoglycerate mutase: GH723_17665; 2,3-bisphosphoglycerate-dependent phosphoglycerate mutase: GH723_09290.

Modules complete in this genome:
  Serine biosynthesis, glycerate-3P => serine (M00020)
  Ectoine biosynthesis, aspartate => ectoine (M00033)
  Threonine biosynthesis, aspartate => homoserine => threonine (M00018)
  Glycine cleavage system (M00621)
